RNA processing > RNA modification > N6-threonylcarbamoylation > KEOPS/EKC threonylcarbamoyl-AMP synthase complex > component BUD32
Miscanthus sinensis, MapMan bin assignment (PLAZA 5.0)

Identifier: 16.5.2.2.2
Parent bin: RNA processing > RNA modification > N6-threonylcarbamoylation > KEOPS/EKC threonylcarbamoyl-AMP synthase complex

Genes assigned to this bin (3):
- Misin02G218200
- Misin18G125300
- Misin01G223500
